Organism: Aliicoccus persicus. Proteins placed by automatic annotation (unreviewed entries).

Sub-pathway: D-glyceraldehyde 3-phosphate and glycerone phosphate from D-glucose
Step 2 of 4: glucose-6-phosphate isomerase (EC 5.3.1.9). Genes: pgi (SAMN05192557_1281, A0A662Z3E9)
  alpha-D-glucose 6-phosphate = beta-D-fructose 6-phosphate [RHEA:11816]
Step 3 of 4: 6-phosphofructokinase (EC 2.7.1.11). Genes: pfkA (SAMN05192557_0618, A0A662Z404)
  beta-D-fructose 6-phosphate + ATP = beta-D-fructose 1,6-bisphosphate + ADP + H(+) [RHEA:16109]

Sub-pathway: D-glyceraldehyde 3-phosphate from glycerone phosphate
Step 1 of 1: triose-phosphate isomerase (EC 5.3.1.1). Genes: tpiA (SAMN05192557_1196, A0A662Z358)
  D-glyceraldehyde 3-phosphate = dihydroxyacetone phosphate [RHEA:18585]

Sub-pathway: pyruvate from D-glyceraldehyde 3-phosphate
Step 2 of 5: phosphoglycerate kinase (EC 2.7.2.3). Genes: pgk (SAMN05192557_1195, A0A662Z3J6)
  (2R)-3-phosphoglycerate + ATP = (2R)-3-phospho-glyceroyl phosphate + ADP [RHEA:14801]
Step 3 of 5: phosphoglycerate mutase (2,3-diphosphoglycerate-dependent) (EC 5.4.2.11); phosphoglycerate mutase (2,3-diphosphoglycerate-independent) (EC 5.4.2.12). Genes: gpmI (SAMN05192557_1197, A0A662Z5D1)
  (2R)-2-phosphoglycerate = (2R)-3-phosphoglycerate [RHEA:15901]
Step 4 of 5: phosphopyruvate hydratase (EC 4.2.1.11). Genes: eno (SAMN05192557_1198, A0A662Z379)
  (2R)-2-phosphoglycerate = phosphoenolpyruvate + H2O [RHEA:10164]
Step 5 of 5: pyruvate kinase (EC 2.7.1.40). Genes: SAMN05192557_0617 (A0A662Z1T2)
  pyruvate + ATP = phosphoenolpyruvate + ADP + H(+) [RHEA:18157]

Not placed at a step:
Other members. Genes: SAMN05192557_1647 (A0A662Z711)

Pathway: glycolysis (carbohydrate degradation) in Aliicoccus persicus.
